Organism: Bacteroides caccae CL03T12C61. Proteins placed by automatic annotation (unreviewed entries).

Other members. Genes: HMPREF1061_04326 (I8UQE4)

Pathway: purine nucleoside salvage (purine metabolism) in Bacteroides caccae CL03T12C61.
